Serine biosynthesis in Kineothrix MB12-C1

Genome GCF_030863805.1 (Clostridia); 3 of 4 orthologous groups present.

- SerA, Phosphoglycerate dehydrogenase (COG0111; EC 1.1.1.95): RBB56_RS06990 (WP_306721662.1, 318 aa), RBB56_RS16960 (WP_306722203.1, 387 aa)
  (2R)-3-phosphoglycerate + NAD(+) = 3-phosphooxypyruvate + NADH + H(+)
- SerC, Phosphoserine aminotransferase (COG1932; EC 2.6.1.52): RBB56_RS16955 (WP_306720136.1, 360 aa)
  (1) O-phospho-L-serine + 2-oxoglutarate = 3-phosphooxypyruvate + L-glutamate. (2) 4-(phosphooxy)-L-threonine + 2-oxoglutarate = (R)-3-hydroxy-2-oxo-4-phosphooxybutanoate + L-glutamate
- GlyA, Glycine/serine hydroxymethyltransferase (COG0112; EC 2.1.2.1): RBB56_RS14270 (WP_306719638.1, 412 aa)
  (6R)-5,10-methylene-5,6,7,8-tetrahydrofolate + glycine + H2O = (6S)-5,6,7,8-tetrahydrofolate + L-serine
Not found in this genome: SerB (COG0560)
